Organism: Falsirhodobacter algicola. Proteins placed by automatic annotation (unreviewed entries).

Sub-pathway: L-glutamate from L-proline
Step 2 of 2: L-glutamate gamma-semialdehyde dehydrogenase (EC 1.2.1.88); proline dehydrogenase (EC 1.5.5.2). Genes: putA (GR316_07775, A0A8J8SKP1)
  L-glutamate 5-semialdehyde + NAD(+) + H2O = L-glutamate + NADH + 2 H(+) [RHEA:30235]
  L-proline + a quinone = (S)-1-pyrroline-5-carboxylate + a quinol + H(+) [RHEA:23784]

Pathway: L-proline degradation into L-glutamate (amino-acid degradation) in Falsirhodobacter algicola.
